# beta-Alanine metabolism - Nitratireductor mangrovi
KEGG pathway niy00410
Organism: Nitratireductor mangrovi (Prokaryotes > Bacteria > Alphaproteobacteria > Nitratireductor)
Genes are placed on KEGG's reference pathway by orthology. The organism may not use every step.
Class: Metabolism > Metabolism of other amino acids

Pyrimidine degradation, uracil => beta-alanine, thymine => 3-aminoisobutanoate (module M00046, complete in this genome):
1) Uracil <=> 5,6-Dihydrouracil. 5,6-Dihydrouracil + NAD+ <=> Uracil + NADH + H+ (R00977, EC 1.3.1.1). Catalysed by dihydropyrimidine dehydrogenase (NAD+) subunit PreT: FQ775_02845; dihydropyrimidine dehydrogenase (NAD+) subunit PreA: preA (FQ775_02840).
2) 5,6-Dihydrouracil <=> 3-Ureidopropionate. 5,6-Dihydrouracil + H2O <=> 3-Ureidopropionate (R02269, EC 3.5.2.2). Catalysed by dihydropyrimidinase: hydA (FQ775_02765).
3) 3-Ureidopropionate <=> beta-Alanine. 3-Ureidopropionate + H2O <=> beta-Alanine + CO2 + Ammonia (R00905, EC 3.5.1.6). Catalysed by beta-ureidopropionase / N-carbamoyl-L-amino-acid hydrolase: FQ775_02780, FQ775_08045.
4) New starting compound: Thymine => (R)-5,6-Dihydrothymine. (R)-5,6-Dihydrothymine + NAD+ <=> Thymine + NADH + H+ (R11026, EC 1.3.1.1). Catalysed by dihydropyrimidine dehydrogenase (NAD+) subunit PreT: FQ775_02845; dihydropyrimidine dehydrogenase (NAD+) subunit PreA: preA.
5) (R)-5,6-Dihydrothymine => (R)-3-Ureidoisobutyrate. (R)-5,6-Dihydrothymine + H2O <=> (R)-3-Ureidoisobutyrate (R03055, EC 3.5.2.2). Catalysed by dihydropyrimidinase: hydA.
6) (R)-3-Ureidoisobutyrate => (R)-3-Amino-2-methylpropanoate. (R)-3-Ureidoisobutyrate + H2O <=> (R)-3-Amino-2-methylpropanoate + CO2 + Ammonia (R04666, EC 3.5.1.6). Catalysed by beta-ureidopropionase / N-carbamoyl-L-amino-acid hydrolase: FQ775_02780, FQ775_08045.

Further reactions:
  Propanoyl-CoA <=> Propenoyl-CoA. Electron-transferring flavoprotein + Propanoyl-CoA <=> Reduced electron-transferring flavoprotein + Propenoyl-CoA (R04432, EC 1.3.8.1). Catalysed by butyryl-CoA dehydrogenase: FQ775_09275.
  Propenoyl-CoA <=> 3-Hydroxypropionyl-CoA. 3-Hydroxypropionyl-CoA <=> Propenoyl-CoA + H2O (R03045, EC 4.2.1.17). Catalysed by enoyl-CoA hydratase: FQ775_13170; 3-hydroxyacyl-CoA dehydrogenase / enoyl-CoA hydratase / 3-hydroxybutyryl-CoA epimerase: FQ775_05310, FQ775_07740.
  3-Oxopropanoate => Acetyl-CoA. 3-Oxopropanoate + CoA + NAD+ <=> Acetyl-CoA + CO2 + NADH + H+ (R00705, EC 1.2.1.18, 1.2.1.27). Catalysed by malonate-semialdehyde dehydrogenase (acetylating) / methylmalonate-semialdehyde dehydrogenase: FQ775_16200.
  3-Oxopropanoate => Acetyl-CoA. 3-Oxopropanoate + CoA + NADP+ <=> Acetyl-CoA + CO2 + NADPH + H+ (R00706, EC 1.2.1.18). Catalysed by malonate-semialdehyde dehydrogenase (acetylating) / methylmalonate-semialdehyde dehydrogenase: FQ775_16200.
  3-Oxopropanoate <=> beta-Alanine. L-Alanine + 3-Oxopropanoate <=> Pyruvate + beta-Alanine (R00907, EC 2.6.1.18). Catalysed by beta-alanine--pyruvate transaminase: FQ775_02785.
  3-Aminopropanal => beta-Alanine. 3-Aminopropanal + NAD+ + H2O <=> beta-Alanine + NADH + H+ (R00904, EC 1.2.1.3). Catalysed by aldehyde dehydrogenase (NAD+): FQ775_07030, FQ775_09690, FQ775_10460, FQ775_15400.
  4-Aminobutyraldehyde => 4-Aminobutanoate. 4-Aminobutyraldehyde + NAD+ + H2O <=> 4-Aminobutanoate + NADH + H+ (R02549, EC 1.2.1.19, 1.2.1.3). Catalysed by aldehyde dehydrogenase (NAD+): FQ775_07030, FQ775_09690, FQ775_10460, FQ775_15400; aminobutyraldehyde dehydrogenase: FQ775_00715.

Modules complete in this genome:
  Pyrimidine degradation, uracil => beta-alanine, thymine => 3-aminoisobutanoate (M00046)
